Organism: Marchantia polymorpha
Source: MapMan bin assignment (PLAZA 5.0)

Flavodiiron protein heterodimer (2):
Mapoly0005s0210, Mapoly0103s0039

MapMan bin: Photosynthesis > photophosphorylation > pseudo-cyclic electron flow
Identifier: 1.1.7
Parent bin: Photosynthesis > photophosphorylation
Child terms with annotated genes: Photosynthesis > photophosphorylation > pseudo-cyclic electron flow > flavodiiron protein heterodimer (2)
